Terpenoid backbone biosynthesis in unclassified Bacteroides (metagenomic species pangenome msp_0293)
Subsystem of Gut microbiome atlas model msp_0293, a genome-scale metabolic model of unclassified Bacteroides (metagenomic species pangenome msp_0293). It holds 16 reactions.
The model file names no subsystems; reactions are grouped by the subsystem or pathway that their identifiers have in BiGG, VMH, KEGG or MetaCyc, so a group may be only a fragment of its pathway.

- 2 NAD + CoA + Mevalonic acid <-> 2 NADH + 2 H+ + HMG-CoA in the cytosol. (R)-Mevalonate:NAD+ oxidoreductase (CoA-acetylating) (EC 1.1.1.88), no gene assigned.
- ATP + 5-phosphomevalonate <-> ADP + 5-diphosphomevalonate in the cytosol. ATP:(R)-5-phosphomevalonate phosphotransferase (EC 2.7.4.2), no gene assigned.
- ATP + 5-diphosphomevalonate -> ADP + Phosphate + CO2 + Isopentenyldiphosphate in the cytosol. ATP:(R)-5-diphosphomevalonate carboxy-lyase (dehydrating) (EC 4.1.1.33), no gene assigned.
- Isopentenyldiphosphate <-> DMAPP in the cytosol. Isopentenyl-diphosphate delta3-delta2-isomerase (EC 5.3.3.2), no gene assigned.
- Isopentenyldiphosphate + DMAPP -> PPi + Geranyldiphosphate in the cytosol. Dimethylallyl-diphosphate:isopentenyl-diphosphate (EC 2.5.1.1, 2.5.1.10, 2.5.1.29), no gene assigned.
- Isopentenyldiphosphate + Geranyldiphosphate -> PPi + Farnesyldiphosphate in the cytosol. Geranyl-diphosphate:isopentenyl-diphosphate geranyltrans-transferase (EC 2.5.1.1, 2.5.1.10, 2.5.1.29), no gene assigned.
- Isopentenyldiphosphate + Farnesyldiphosphate -> PPi + Geranylgeranyl diphosphate in the cytosol. trans,trans-Farnesyl-diphosphate:isopentenyl-diphosphate (EC 2.5.1.29), no gene assigned.
- 3 Isopentenyldiphosphate + Farnesyldiphosphate -> 3 PPi + all-trans-Hexaprenyl diphosphate in the cytosol. Hexaprenyl-pyrophosphate-synthase (EC 2.5.1.83), no gene assigned.
- 7 Isopentenyldiphosphate + trans,trans,cis-Geranylgeranyl diphosphate -> 7 PPi + Bactoprenyl diphosphate in the cytosol. di-trans,poly-cis-Decaprenyl-diphosphate:isopentenyl-diphosphate (EC 2.5.1.31), no gene assigned.
- CTP + 2-C-methyl-D-erythritol4-phosphate <-> PPi + 4--cytidine5-diphospho-2-C-methyl-D-erythritol in the cytosol. CTP: 2-C-Methyl-D-erythritol 4-phosphate cytidylyltransferase (EC 2.7.7.60), no gene assigned.
- ATP + 4--cytidine5-diphospho-2-C-methyl-D-erythritol <-> ADP + 2-phospho-4--cytidine5-diphospho-2-C-methyl-D-erythritol in the cytosol. ATP: 4-(Cytidine 5'-diphospho)-2-C-methyl-D-erythritol (EC 2.7.1.148), no gene assigned.
- CMP + 2-C-methyl-D-erythritol2-4-cyclodiphosphate -> 2-phospho-4--cytidine5-diphospho-2-C-methyl-D-erythritol in the cytosol. 2-Phospho-4-(cytidine 5'-diphospho)-2-C-methyl-D-erythritol (EC 4.6.1.12), no gene assigned.
- NADP + 2-C-methyl-D-erythritol4-phosphate <-> NADPH + H+ + 1-deoxy-D-xylulose5-phosphate in the cytosol. 1-Deoxy-D-xylulose-5-phosphate isomeroreductase (EC 1.1.1.267), no gene assigned.
- 2-C-methyl-D-erythritol2-4-cyclodiphosphate + 2 Reducedferredoxin <-> H2O + 1-Hydroxy-2-methyl-2-butenyl 4-diphosphate + 2 Oxidizedferredoxin in the cytosol. (E)-4-hydroxy-3-methylbut-2-en-1-yl-diphosphate:oxidized ferredoxinoxidoreductase (hydrating) (EC 1.17.7.1), no gene assigned.
- NADPH + H+ + 1-Hydroxy-2-methyl-2-butenyl 4-diphosphate -> H2O + NADP + Isopentenyldiphosphate in the cytosol. isopentenyl-diphosphate:NAD(P)+ oxidoreductase (EC 1.17.1.2), no gene assigned.
- NADH + H+ + 1-Hydroxy-2-methyl-2-butenyl 4-diphosphate -> H2O + NAD + DMAPP in the cytosol. 1-hydroxy-2-methyl-2-(E)-butenyl 4-diphosphate reductase (dmpp) (EC 1.17.1.2), no gene assigned.